Metastatic brain tumor
Bos taurus pathway, WikiPathways WP2249
This pathway was inferred from Homo sapiens pathway WP2249.gpml (WP2249_r137733) with a 82.0% conversion rate.
Classified as: disease pathway; disease of cellular proliferation

Interaction between microRNAs (miRNAs) and abnormal methylation to control metastasis.
Tumor growth and metastasis formation through down regulation of their oncogenic targets such as MYC, E2F3 and cyclin-dependent kinase(CDK6).

Proteins on this pathway have targeted assays available via the CPTAC Assay Portal

Interactions (the order is not curated; it follows the arrows of the diagram):
1. (MIR29A, bta-mir-29b-1, bta-mir-29b-2, bta-mir-29d) inhibits DNMTs
2. (MIR29A, bta-mir-29b-1, bta-mir-29b-2, bta-mir-29d) inhibits CDC42 (PMID 19079265)
3. (MIR29A, bta-mir-29b-1, bta-mir-29b-2, bta-mir-29d) inhibits PIK3R1
4. (MIR29A, bta-mir-29b-1, bta-mir-29b-2, bta-mir-29d) inhibits TTP
5. DNMTs leads to CpG hypermethylation
6. CpG hypermethylation inhibits (MIR148A, bta-mir-148b)
7. CpG hypermethylation inhibits (bta-mir-34a (MIR34A), MIR34B, MIR34C)
8. (MIR148A, bta-mir-148b) inhibits DNMTs
9. (bta-mir-34a (MIR34A), MIR34B, MIR34C) inhibits MYC (PMID 19696787, 19461653)
10. (bta-mir-34a (MIR34A), MIR34B, MIR34C) inhibits CDK6
11. (bta-mir-34a (MIR34A), MIR34B, MIR34C) inhibits E2F3
12. MYC inhibits (MIRLET7A1, bta-let-7a-2 RNA, MIRLET7A3, MIRLET7B, MIRLET7C, bta-let-7d (MIRLET7D), MIRLET7E, MIRLET7F1, bta-let-7f-2 (MIRLET7F-2), MIRLET7G); (MIRLET7A1, bta-let-7a-2 RNA, MIRLET7A3, MIRLET7B, MIRLET7C, bta-let-7d (MIRLET7D), MIRLET7E, MIRLET7F1, bta-let-7f-2 (MIRLET7F-2), MIRLET7G) inhibits MYC
13. (MIRLET7A1, bta-let-7a-2 RNA, MIRLET7A3, MIRLET7B, MIRLET7C, bta-let-7d (MIRLET7D), MIRLET7E, MIRLET7F1, bta-let-7f-2 (MIRLET7F-2), MIRLET7G) inhibits Metastasis
14. CDK6 leads to Metastasis
15. E2F3 leads to Metastasis
16. CDC42 inhibits TP53
17. TP53 leads to (bta-mir-34a (MIR34A), MIR34B, MIR34C)
18. PIK3R1 inhibits TP53
19. TTP inhibits Metastasis
20. (bta-mir-101-1 (MIR101-1), MIR101-2) inhibits E2H2 (PMID 20371350)
21. E2H2 leads to CpG hypermethylation
22. E2H2 leads to Metastasis

Genes and proteins (26): MIR29A, MYC, CDC42, CDK6, TP53, E2F3, MIR34A, MIR148A, MIRLET7A1, PIK3R1, bta-mir-148b, MIR101-1, MIR101-2, MIR34B, MIR34C, bta-mir-29b-1, bta-mir-29b-2, bta-mir-29d, bta-let-7a-2, MIRLET7B, MIRLET7C, MIRLET7D, MIRLET7E, MIRLET7F1, MIRLET7F-2, MIRLET7G

Notes on components:
- PIK3R1: "P85A_HUMAN" originally
References:
- Hafner M et al. (2010) Transcriptome-wide identification of RNA-binding protein and microRNA target sites by PAR-CLIP. Cell. PMID 20371350
- Park SY et al. (2009) miR-29 miRNAs activate p53 by targeting p85 alpha and CDC42. Nat Struct Mol Biol. PMID 19079265
- Christoffersen NR et al. (2010) p53-independent upregulation of miR-34a during oncogene-induced senescence represses MYC. Cell Death Differ. PMID 19696787
- Hermeking H (2010) The miR-34 family in cancer and apoptosis. Cell Death Differ. PMID 19461653